Membrane Lipid Metabolism in Nocardia jejuensis NBRC 103114
Subsystem of EMBL GEMs Nocardia jejuensis NBRC 103114, a genome-scale metabolic model of Nocardia jejuensis NBRC 103114. It holds 50 reactions and 39 genes.
The model file names no subsystems; reactions are grouped by the subsystem or pathway that their identifiers have in BiGG, VMH, KEGG or MetaCyc, so a group may be only a fragment of its pathway.

1. Acyl-CoA dehydrogenase (butanoyl-CoA), EC 1.3.99.3
   Butanoyl-CoA + FAD <=> Crotonoyl-CoA + FADH2  (cytosol)
   Genes: WP_067687604.1 or WP_067687606.1 or WP_067688064.1 or WP_067694817.1 or WP_067698614.1 or WP_067699235.1 or WP_067700192.1 or WP_067704829.1

2. 3-hydroxyacyl-CoA dehydratase (3-hydroxybutanoyl-CoA), EC 4.2.1.55
   (S)-3-Hydroxybutanoyl-CoA <=> Crotonoyl-CoA + H2O  (cytosol)
   Genes: WP_067686716.1 or WP_067687402.1 or WP_067693808.1 or WP_067693859.1 or WP_067698359.1 or WP_067701035.1 or WP_067702135.1 or WP_067704051.1 or WP_067704649.1 or WP_084478793.1

3. Acyl-CoA dehydrogenase (hexanoyl-CoA), EC 1.3.99.3
   FAD + Hexanoyl-CoA (n-C6:0CoA) <=> FADH2 + Trans-Hex-2-enoyl-CoA  (cytosol)
   Genes: WP_067687604.1 or WP_067687606.1 or WP_067688064.1 or WP_067694817.1 or WP_067698614.1 or WP_067699235.1 or WP_067700192.1 or WP_067704829.1

4. 3-hydroxyacyl-CoA dehydratase (3-hydroxyhexanoyl-CoA), EC 4.2.1.74
   (S)-3-Hydroxyhexanoyl-CoA <=> H2O + Trans-Hex-2-enoyl-CoA  (cytosol)
   Genes: WP_067687402.1 or WP_067693808.1 or WP_067693859.1 or WP_067698359.1 or WP_067701035.1 or WP_067702135.1 or WP_067703949.1 or WP_067704051.1 or WP_067704649.1 or WP_084478793.1

5. Acyl-CoA dehydrogenase (octanoyl-CoA), EC 1.3.99.3
   FAD + Octanoyl-CoA (n-C8:0CoA) <=> FADH2 + Trans-Oct-2-enoyl-CoA  (cytosol)
   Genes: WP_067687604.1 or WP_067687606.1 or WP_067688064.1 or WP_067694817.1 or WP_067698614.1 or WP_067699235.1 or WP_067700192.1 or WP_067704829.1

6. 3-hydroxyacyl-CoA dehydratase (3-hydroxyoctanoyl-CoA), EC 4.2.1.74
   (S)-3-Hydroxyoctanoyl-CoA <=> H2O + Trans-Oct-2-enoyl-CoA  (cytosol)
   Genes: WP_067687402.1 or WP_067693808.1 or WP_067693859.1 or WP_067698359.1 or WP_067701035.1 or WP_067702135.1 or WP_067703949.1 or WP_067704051.1 or WP_067704649.1 or WP_084478793.1

7. Acyl-CoA dehydrogenase (dodecanoyl-CoA), EC 1.3.99.3
   Dodecanoyl-CoA (n-C12:0CoA) + FAD => Trans-Dodec-2-enoyl-CoA + FADH2  (cytosol)
   Genes: WP_067687604.1 or WP_067687606.1 or WP_067688064.1 or WP_067694817.1 or WP_067698614.1 or WP_067699235.1 or WP_067700192.1 or WP_067704829.1

8. 3-hydroxyacyl-CoA dehydratase (3-hydroxydodecanoyl-CoA), EC 4.2.1.74
   (S)-3-Hydroxydodecanoyl-CoA <=> Trans-Dodec-2-enoyl-CoA + H2O  (cytosol)
   Genes: WP_067687402.1 or WP_067693808.1 or WP_067693859.1 or WP_067698359.1 or WP_067701035.1 or WP_067702135.1 or WP_067704051.1 or WP_067704649.1 or WP_084478793.1

9. Acyl-CoA dehydrogenase (tetradecanoyl-CoA), EC 1.3.99.3
   FAD + Tetradecanoyl-CoA (n-C14:0CoA) <=> FADH2 + Trans-Tetradec-2-enoyl-CoA  (cytosol)
   Genes: WP_067687604.1 or WP_067687606.1 or WP_067688064.1 or WP_067694817.1 or WP_067698614.1 or WP_067699235.1 or WP_067700192.1 or WP_067704829.1

10. 3-cis-2-trans-enoyl-CoA isomerase, EC 5.3.3.8
   Tetradecenoyl-CoA (n-C14:1CoA) <=> Trans-Tetradec-2-enoyl-CoA  (cytosol)
   Genes: WP_067687402.1 or WP_067693808.1 or WP_067693859.1 or WP_067698359.1 or WP_067701035.1 or WP_067704051.1 or WP_067704649.1 or WP_084478793.1

11. 3-hydroxyacyl-CoA dehydratase (3-hydroxytetradecanoyl-CoA), EC 4.2.1.74
   (S)-3-Hydroxytetradecanoyl-CoA <=> H2O + Trans-Tetradec-2-enoyl-CoA  (cytosol)
   Genes: WP_067687402.1 or WP_067693808.1 or WP_067693859.1 or WP_067698359.1 or WP_067701035.1 or WP_067702135.1 or WP_067703949.1 or WP_067704051.1 or WP_067704649.1 or WP_084478793.1

12. Acyl-CoA dehydrogenase (octadecanoyl-CoA)
   FAD + Stearoyl-CoA (n-C18:0CoA) <=> FADH2 + Trans-Octadec-2-enoyl-CoA  (cytosol)
   Genes: WP_067687604.1 or WP_067687606.1 or WP_067688064.1 or WP_067694817.1 or WP_067698614.1 or WP_067699235.1 or WP_067700192.1 or WP_067704829.1

13. 3-cis-2-trans-enoyl-CoA isomerase, EC 5.3.3.8
   Octadecenoyl-CoA (n-C18:1CoA) <=> Trans-Octadec-2-enoyl-CoA  (cytosol)
   Genes: WP_067687402.1 or WP_067693808.1 or WP_067693859.1 or WP_067698359.1 or WP_067701035.1 or WP_067704051.1 or WP_067704649.1 or WP_084478793.1

14. 3-hydroxyacyl-CoA dehydratase (3-hydroxyoctadecanoyl-CoA), EC 4.2.1.134
   (S)-3-Hydroxyoctadecanoyl-CoA <=> H2O + Trans-Octadec-2-enoyl-CoA  (cytosol)
   Genes: WP_067687402.1 or WP_067693808.1 or WP_067693859.1 or WP_067698359.1 or WP_067701035.1 or WP_067704051.1 or WP_067704649.1 or WP_084478793.1

15. 3-cis-2-trans-enoyl-CoA isomerase, EC 5.3.3.8
   Hexadecenoyl-CoA (n-C16:1CoA) <=> Trans-Hexadec-2-enoyl-CoA  (cytosol)
   Genes: WP_067687402.1 or WP_067693808.1 or WP_067693859.1 or WP_067698359.1 or WP_067701035.1 or WP_067704051.1 or WP_067704649.1 or WP_084478793.1

16. Acyl-CoA dehydrogenase (hexadecanoyl-CoA), EC 1.3.99.3
   FAD + Palmitoyl-CoA (n-C16:0CoA) <=> FADH2 + Trans-Hexadec-2-enoyl-CoA  (cytosol)
   Genes: WP_067687604.1 or WP_067687606.1 or WP_067688064.1 or WP_067694817.1 or WP_067698614.1 or WP_067699235.1 or WP_067700192.1 or WP_067704829.1

17. 3-hydroxyacyl-CoA dehydratase (3-hydroxyhexadecanoyl-CoA), EC 4.2.1.74
   (S)-3-Hydroxyhexadecanoyl-CoA <=> H2O + Trans-Hexadec-2-enoyl-CoA  (cytosol)
   Genes: WP_067687402.1 or WP_067693808.1 or WP_067693859.1 or WP_067698359.1 or WP_067701035.1 or WP_067702135.1 or WP_067703949.1 or WP_067704051.1 or WP_067704649.1 or WP_084478793.1

18. Acetyl-CoA C-acetyltransferase, EC 2.3.1.9
   2 Acetyl-CoA <=> Acetoacetyl-CoA + CoA  (cytosol)
   Genes: WP_067687837.1 or WP_067693663.1 or WP_067693716.1 or WP_067694017.1 or WP_067695053.1 or WP_067695307.1 or WP_067697753.1 or WP_067701324.1 or WP_067701864.1

19. 3-hydroxyacyl-CoA dehydrogenase (acetoacetyl-CoA), EC 1.1.1.35
   Acetoacetyl-CoA + H+ + NADH <=> (S)-3-Hydroxybutanoyl-CoA + NAD+  (cytosol)
   Genes: WP_067698359.1 or WP_067699570.1

20. 3-hydroxyacyl-CoA dehydrogenase (acetoacetyl-CoA), EC 1.1.1.35
   (S)-3-Hydroxybutanoyl-CoA + NAD+ => Acetoacetyl-CoA + H+ + NADH  (cytosol)
   Genes: WP_067696579.1 or WP_067698359.1

21. 3-ketoacyl-CoA thiolase, EC 2.3.1.9
   Acetoacetyl-CoA + CoA => 2 Acetyl-CoA  (cytosol)
   Genes: WP_067687837.1 or WP_067693716.1

22. Acetyl-CoA C-acyltransferase (butanoyl-CoA) (r), EC 2.3.1.9
   Acetyl-CoA + Butanoyl-CoA <=> 3-Oxohexanoyl-CoA + CoA  (cytosol)
   Genes: WP_067687837.1 or WP_067693663.1 or WP_067693716.1 or WP_067695053.1 or WP_067695307.1 or WP_067697753.1

23. 3-hydroxyacyl-CoA dehydrogenase (3-oxohexanoyl-CoA), EC 1.1.1.35
   3-Oxohexanoyl-CoA + H+ + NADH <=> (S)-3-Hydroxyhexanoyl-CoA + NAD+  (cytosol)
   Genes: WP_067698359.1 or WP_067699570.1

24. 3-hydroxyacyl-CoA dehydrogenase (3-oxohexanoyl-CoA), EC 1.1.1.35
   (S)-3-Hydroxyhexanoyl-CoA + NAD+ => 3-Oxohexanoyl-CoA + H+ + NADH  (cytosol)
   Genes: WP_067696579.1 or WP_067698359.1

25. Acetyl-CoA C-acyltransferase (hexanoyl-CoA) (r), EC 2.3.1.9
   Acetyl-CoA + Hexanoyl-CoA (n-C6:0CoA) <=> 3-Oxooctanoyl-CoA + CoA  (cytosol)
   Genes: WP_067687837.1 or WP_067693663.1 or WP_067693716.1 or WP_067695053.1 or WP_067695307.1 or WP_067697753.1

26. 3-hydroxyacyl-CoA dehydrogenase (3-oxooctanoyl-CoA), EC 1.1.1.35
   3-Oxooctanoyl-CoA + H+ + NADH <=> (S)-3-Hydroxyoctanoyl-CoA + NAD+  (cytosol)
   Genes: WP_067698359.1 or WP_067699570.1

27. 3-hydroxyacyl-CoA dehydrogenase (3-oxooctanoyl-CoA), EC 1.1.1.35
   (S)-3-Hydroxyoctanoyl-CoA + NAD+ => 3-Oxooctanoyl-CoA + H+ + NADH  (cytosol)
   Genes: WP_067696579.1 or WP_067698359.1

28. Acetyl-CoA C-acyltransferase (octanoyl-CoA) (r), EC 2.3.1.9
   Acetyl-CoA + Octanoyl-CoA (n-C8:0CoA) <=> 3-Oxodecanoyl-CoA + CoA  (cytosol)
   Genes: WP_067687837.1 or WP_067693663.1 or WP_067693716.1 or WP_067695053.1 or WP_067695307.1 or WP_067697753.1

29. 3-hydroxyacyl-CoA dehydrogenase (3-oxodecanoyl-CoA), EC 1.1.1.35
   3-Oxodecanoyl-CoA + H+ + NADH <=> (S)-3-Hydroxydecanoyl-CoA + NAD+  (cytosol)
   Genes: WP_067698359.1 or WP_067699570.1

30. 3-hydroxyacyl-CoA dehydratase (3-hydroxydecanoyl-CoA), EC 4.2.1.74
   (S)-3-Hydroxydecanoyl-CoA <=> Trans-Dec-2-enoyl-CoA + H2O  (cytosol)
   Genes: WP_067687402.1 or WP_067693808.1 or WP_067693859.1 or WP_067698359.1 or WP_067701035.1 or WP_067702135.1 or WP_067703949.1 or WP_067704051.1 or WP_067704649.1 or WP_084478793.1

31. Acyl-CoA dehydrogenase (decanoyl-CoA), EC 1.3.99.3
   Decanoyl-CoA (n-C10:0CoA) + FAD <=> Trans-Dec-2-enoyl-CoA + FADH2  (cytosol)
   Genes: WP_067687604.1 or WP_067687606.1 or WP_067688064.1 or WP_067694817.1 or WP_067698614.1 or WP_067699235.1 or WP_067700192.1 or WP_067704829.1

32. 3-hydroxyacyl-CoA dehydrogenase (3-oxodecanoyl-CoA), EC 1.1.1.35
   (S)-3-Hydroxydecanoyl-CoA + NAD+ => 3-Oxodecanoyl-CoA + H+ + NADH  (cytosol)
   Genes: WP_067696579.1 or WP_067698359.1

33. Acetyl-CoA C-acyltransferase (dodecanoyl-CoA) (r), EC 2.3.1.9
   Acetyl-CoA + Dodecanoyl-CoA (n-C12:0CoA) <=> 3-Oxotetradecanoyl-CoA + CoA  (cytosol)
   Genes: WP_067687837.1 or WP_067693663.1 or WP_067693716.1 or WP_067695053.1 or WP_067695307.1 or WP_067697753.1

34. 3-hydroxyacyl-CoA dehydrogenase (3-oxotetradecanoyl-CoA), EC 1.1.1.35
   3-Oxotetradecanoyl-CoA + H+ + NADH <=> (S)-3-Hydroxytetradecanoyl-CoA + NAD+  (cytosol)
   Genes: WP_067698359.1 or WP_067699570.1

35. 3-hydroxyacyl-CoA dehydrogenase (3-oxotetradecanoyl-CoA), EC 1.1.1.35
   (S)-3-Hydroxytetradecanoyl-CoA + NAD+ => 3-Oxotetradecanoyl-CoA + H+ + NADH  (cytosol)
   Genes: WP_067696579.1 or WP_067698359.1

36. Acetyl-CoA C-acyltransferase (tetradecanoyl-CoA) (r), EC 2.3.1.9
   Acetyl-CoA + Tetradecanoyl-CoA (n-C14:0CoA) <=> 3-Oxohexadecanoyl-CoA + CoA  (cytosol)
   Genes: WP_067687837.1 or WP_067693663.1 or WP_067693716.1 or WP_067695053.1 or WP_067695307.1 or WP_067697753.1

37. 3-hydroxyacyl-CoA dehydrogenase (3-oxohexadecanoyl-CoA), EC 1.1.1.35
   3-Oxohexadecanoyl-CoA + H+ + NADH <=> (S)-3-Hydroxyhexadecanoyl-CoA + NAD+  (cytosol)
   Genes: WP_067698359.1 or WP_067699570.1

38. 3-hydroxyacyl-CoA dehydrogenase (3-oxohexadecanoyl-CoA), EC 1.1.1.35
   (S)-3-Hydroxyhexadecanoyl-CoA + NAD+ => 3-Oxohexadecanoyl-CoA + H+ + NADH  (cytosol)
   Genes: WP_067696579.1 or WP_067698359.1

39. Acetyl-CoA acyltransferase (hexadecanoyl-CoA), (r)
   3-Oxooctadecanoyl-CoA + CoA <=> Acetyl-CoA + Palmitoyl-CoA (n-C16:0CoA)  (cytosol)
   Genes: WP_067687837.1 or WP_067693663.1 or WP_067693716.1 or WP_067695053.1 or WP_067695307.1

40. Acetyl-CoA carboxylase, EC 6.4.1.2
   Acetyl-CoA + ATP + Bicarbonate => ADP + H+ + Malonyl-CoA + Phosphate  (cytosol)
   Genes: (WP_067687807.1 and WP_067696395.1) or (WP_067698404.1 and WP_067704685.1)

41. Malonyl-CoA-ACP transacylase, EC 2.3.1.86
   Acyl carrier protein + Malonyl-CoA <=> CoA + Malonyl-[acyl-carrier protein]  (cytosol)
   Genes: WP_067697827.1 or WP_084478575.1

42. Beta-ketoacyl-ACP synthase, EC 2.3.1.86
   Acetyl-ACP + H+ + Malonyl-[acyl-carrier protein] => Acyl carrier protein + Acetoacetyl-ACP + CO2  (cytosol)
   Genes: WP_067697485.1 or WP_067703568.1 or WP_084479060.1

43. Acetyl-CoA ACP transacylase, EC 2.3.1.86
   Acyl carrier protein + Acetyl-CoA <=> Acetyl-ACP + CoA  (cytosol)
   Genes: WP_067697485.1 or WP_067703568.1

44. Beta-ketoacyl-ACP synthase (2), EC 2.3.1.180
   Acetyl-CoA + H+ + Malonyl-[acyl-carrier protein] => Acetoacetyl-ACP + CO2 + CoA  (cytosol)
   Genes: WP_067697485.1 or WP_067703568.1

45. Malonyl-ACP decarboxylase, EC 4.1.1.87
   H+ + Malonyl-[acyl-carrier protein] => Acetyl-ACP + CO2  (cytosol)
   Genes: WP_067697485.1 or WP_067703568.1

46. Acetyl-CoA C-acyltransferase (decanoyl-CoA) (r), EC 2.3.1.9
   3-Oxododecanoyl-CoA + CoA => Acetyl-CoA + Decanoyl-CoA (n-C10:0CoA)  (cytosol)
   Genes: WP_067687837.1 or WP_067693663.1 or WP_067693716.1 or WP_067695053.1 or WP_067695307.1 or WP_067697753.1

47. 3-hydroxyacyl-CoA dehydrogenase (3-oxododecanoyl-CoA), EC 1.1.1.35
   3-Oxododecanoyl-CoA + H+ + NADH <=> (S)-3-Hydroxydodecanoyl-CoA + NAD+  (cytosol)
   Genes: WP_067698359.1 or WP_067699570.1

48. 3-hydroxyacyl-CoA dehydrogenase (3-oxododecanoyl-CoA), EC 1.1.1.35
   (S)-3-Hydroxydodecanoyl-CoA + NAD+ => 3-Oxododecanoyl-CoA + H+ + NADH  (cytosol)
   Genes: WP_067696579.1 or WP_067698359.1

49. 3-hydroxyacyl-CoA dehydrogenase (3-oxooctadecanoyl-CoA), peroxisomal, EC 1.1.1.35
   3-Oxooctadecanoyl-CoA + H+ + NADH <=> (S)-3-Hydroxyoctadecanoyl-CoA + NAD+  (cytosol)
   Genes: WP_067698359.1 or WP_067699570.1

50. 3-hydroxyacyl-CoA dehydrogenase (3-oxooctadecanoyl-CoA), EC 1.1.1.35
   (S)-3-Hydroxyoctadecanoyl-CoA + NAD+ => 3-Oxooctadecanoyl-CoA + H+ + NADH  (cytosol)
   Genes: WP_067698359.1

Genes: WP_067687837.1, WP_067693663.1, WP_067693716.1, WP_067694017.1, WP_067695053.1, WP_067695307.1, WP_067697753.1, WP_067701324.1, WP_067701864.1, WP_067687807.1, WP_067696395.1, WP_067698404.1, WP_067704685.1, WP_067687604.1, WP_067687606.1, WP_067688064.1, WP_067694817.1, WP_067698614.1, WP_067699235.1, WP_067700192.1, WP_067704829.1, WP_067697485.1, WP_067703568.1, WP_067687402.1, WP_067693808.1, WP_067693859.1, WP_067698359.1, WP_067701035.1, WP_067704051.1, WP_067704649.1, WP_084478793.1, WP_067686716.1, WP_067702135.1, WP_067703949.1, WP_067699570.1, WP_067696579.1, WP_084479060.1, WP_067697827.1, WP_084478575.1